Sulfur metabolism in Furnarius figulus

Class: Energy metabolism. Proteins placed by automatic annotation (unreviewed entries).

Member: sulfite oxidase (EC 1.8.3.1). Genes: Suox (FURFIG_R14881, A0A7K5BG77)
  sulfite + O2 + H2O = sulfate + H2O2 [RHEA:24600]
